DUMP biosynthesis in Epibacterium ulvae

Class: Pyrimidine metabolism. Proteins placed by automatic annotation (unreviewed entries).

Sub-pathway: dUMP from dCTP (dUTP route)
Step 2 of 2: dUTP diphosphatase (EC 3.6.1.23). Genes: dut (SAMN04488118_109116, A0A1G5R6Q1)
  dUTP + H2O = dUMP + diphosphate + H(+) [RHEA:10248]
